XMP biosynthesis via de novo pathway in Pedobacter xixiisoli

Class: Purine metabolism. Proteins placed by automatic annotation (unreviewed entries).

Sub-pathway: XMP from IMP
Step 1 of 1: IMP dehydrogenase (EC 1.1.1.205). Genes: guaB (SAMN06297358_0113, A0A285ZNY2)
  IMP + NAD(+) + H2O = XMP + NADH + H(+) [RHEA:11708]
